Proline degradation in Salinarchaeum Harcht-Bsk1

Genome GCF_000403645.1 (Euryarchaeota); 2 of 2 orthologous groups present.

- AdhE, Succinate-semialdehyde dehydrogenase (COG1012; EC 1.2.1.16): L593_RS01005 (WP_020445050.1, 493 aa), L593_RS01150 (WP_020445078.1, 509 aa), L593_RS02010 (WP_020445244.1, 526 aa), L593_RS02435 (WP_020445331.1, 483 aa), L593_RS12020 (WP_020447242.1, 453 aa)
  (1) succinate semialdehyde + NADP(+) + H2O = succinate + NADPH + 2 H(+). (2) succinate semialdehyde + NAD(+) + H2O = succinate + NADH + 2 H(+)
- PutA, Proline dehydrogenase (COG0506; EC 1.5.5.2): L593_RS07385 (WP_020446318.1, 277 aa)
  L-proline + a quinone = (S)-1-pyrroline-5-carboxylate + a quinol + H(+)
